Folate biosynthesis in Pseudomonas alloputida
Subsystem of 1940621.7 (emmamglass/ProbioticsAndWomensHealth), a genome-scale metabolic model of Pseudomonas alloputida. It holds 17 reactions and 23 genes.
The model file names no subsystems; reactions are grouped by the subsystem or pathway that their identifiers have in BiGG, VMH, KEGG or MetaCyc, so a group may be only a fragment of its pathway.
Identifiers like mhu:Mhun_1486 are KEGG genes, often of other species, which seem to stand in for this genome's matching genes.

1. Molybdenum Cofactor Biosynthesis Protein 1, EC 4.1.99.18
   H2O + GTP -> 8-amino-2,12,12-trihydroxy-4,4a,5a,6,9,10,11,11a,12,12a-decahydro-[1,3,2]dioxaphosphinino[4',5':5,6]pyrano[3,2-g]pteridine 2-oxide + PPi + H+  (cytosol)
   Genes: mhu:Mhun_1486 or ppu:PP_1969 or mmil:sm9_2180 or ppu:PP_4597

2. Aminodeoxychorismate Synthase, EC 2.6.1.85
   Chorismate + L-Glutamine <-> ADC + L-Glutamate  (cytosol)
   Genes: ppu:PP_2329

3. 7,8-dihydrofolate synthetase, EC 6.3.2.12, 6.3.2.17
   ATP + L-Glutamate + Dihydropteroate -> ADP + Phosphate + H+ + Dihydrofolate  (cytosol)
   Genes: ppu:PP_1997 or erm:EYR00_09860

4. Tetrahydromethanopterin:Alpha-L-Glutamate Ligase (Adp-Forming), EC 6.3.2.33
   H4MPT + ATP + L-Glutamate -> tetrahydrosarcinapterin + ADP + Phosphate + H+  (cytosol)
   Genes: vpd:VAPA_1c31450

5. Aminodeoxychorismate Lyase, EC 4.1.3.38
   ADC -> Pyruvate + H+ + ABEE  (cytosol)
   Genes: ppu:PP_1917

6. (2-amino-4-hydroxy-7,8-dihydropteridin-6-yl)methyl-diphosphate:4-aminobenzoate 2-amino-4-hydroxydihydropteridine-6-methenyltransferase, EC 2.5.1.15
   ABEE + 2-Amino-4-hydroxy-6-hydroxymethyl-7-8-dihydropteridinediphosphate -> PPi + Dihydropteroate  (cytosol)
   Genes: ppu:PP_4717 or vce:Vch1786_I0080 or eun:pUMNK88_135

7. 2-Amino-4-hydroxy-6-hydroxymethyl-7,8-dihydropteridine:4-, EC 2.5.1.15
   ABEE + 6-hydroxymethyl dihydropterin <-> H2O + Dihydropteroate  (cytosol)
   Genes: ppu:PP_4717 or vce:Vch1786_I0080 or eun:pUMNK88_135

8. 7-carboxy-7-carbaguanine:ammonia ligase (ADP-forming), EC 6.3.4.20
   2-amino-4-oxo-4,7-dihydro-3H-pyrrolo[2,3-d]pyrimidine-5-carboxylate + ATP + NH3 -> 7-Cyano-7-deazaguanine + H2O + ADP + Phosphate + H+  (cytosol)
   Genes: ppu:PP_1226

9. Gtp 8,9-Hydrolase, EC 3.5.4.16
   H2O + GTP -> Formamidopyrimidine nucleoside triphosphate + H+  (cytosol)
   Genes: ppf:Pput_3888 or ruk:A4V00_00365 or ppu:PP_2512 or ppu:PP_3324

10. Formamidopyrimidine Nucleoside Triphosphate Amidohydrolase, EC 3.5.4.16
   H2O + Formamidopyrimidine nucleoside triphosphate <-> 2,5-Diaminopyrimidine nucleoside triphosphate + Formate + H+  (cytosol)
   Genes: ppf:Pput_3888 or ruk:A4V00_00365 or ppu:PP_2512 or ppu:PP_3324

11. 2,5-Diaminopyrimidine Nucleoside Triphosphate Mutase, EC 3.5.4.16
   2,5-Diaminopyrimidine nucleoside triphosphate <-> 2,5-Diamino-6-(5'-triphosphoryl-3',4'-trihydroxy-2'-oxopentyl)- amino-4-oxopyrimidine  (cytosol)
   Genes: ppf:Pput_3888 or ruk:A4V00_00365 or ppu:PP_2512 or ppu:PP_3324

12. 2-Amino-4-Hydroxy-6-(Erythro-1,2,3-Trihydroxypropyl) Dihydropteridine Triphosphate Hydrolase, EC 3.5.4.16
   2,5-Diamino-6-(5'-triphosphoryl-3',4'-trihydroxy-2'-oxopentyl)- amino-4-oxopyrimidine -> H2O + 7,8-Dihydroneopterin 3'-triphosphate  (cytosol)
   Genes: ppf:Pput_3888 or ruk:A4V00_00365 or ppu:PP_2512 or ppu:PP_3324

13. 2-Amino-4-Hydroxy-6-(Erythro-1,2,3-Trihydroxypropyl) Dihydropteridine Triphosphate Phosphohydrolase (Alkaline Optimum), EC 3.1.3.1
   7,8-Dihydroneopterin 3'-triphosphate + 3 H2O -> Dihydroneopterin + 3 Phosphate + 2 H+  (cytosol)
   Genes: llm:llmg_1854 or psos:POS17_2302

14. Dihydroneopterin Aldolase, EC 4.1.2.25
   Dihydroneopterin <-> Glycolaldehyde + 6-hydroxymethyl dihydropterin  (cytosol)
   Genes: ppu:PP_0392

15. 2-amino-4-hydroxy-6-hydroxymethyldihydropteridine diphosphokinase, EC 2.7.6.3
   ATP + 6-hydroxymethyl dihydropterin <-> AMP + 2 H+ + 2-Amino-4-hydroxy-6-hydroxymethyl-7-8-dihydropteridinediphosphate  (cytosol)
   Genes: ppu:PP_4698 or ppu:PP_0393

16. 2-Amino-4-Hydroxy-6-(Erythro-1,2,3-Trihydroxypropyl) Dihydropteridine Triphosphate Lyase, EC 4.2.3.12
   7,8-Dihydroneopterin 3'-triphosphate <-> 6-Pyruvoyltetrahydropterin + Triphosphate  (cytosol)
   Genes: ppu:PP_2341

17. 7,8-Dihydroneopterin 3'-Triphosphate Acetaldehyde-Lyase (6-Carboxy-5,6,7,8-Tetrahydropterin And Triphosphate-Forming), EC 4.1.2.50
   H2O + 7,8-Dihydroneopterin 3'-triphosphate <-> 2-amino-4-oxo-3,4,5,6,7,8-hexahydropteridine-6-carboxylate + H+ + Acetaldehyde + Triphosphate  (cytosol)
   Genes: ppu:PP_2341

Genes: ppu:PP_1997, erm:EYR00_09860, mhu:Mhun_1486, ppu:PP_1969, mmil:sm9_2180, ppu:PP_4597, llm:llmg_1854, psos:POS17_2302, ppu:PP_0392, vpd:VAPA_1c31450, ppu:PP_2329, ppu:PP_4717, vce:Vch1786_I0080, eun:pUMNK88_135, ppu:PP_1917, ppu:PP_1226, ppf:Pput_3888, ruk:A4V00_00365, ppu:PP_2512, ppu:PP_3324, ppu:PP_4698, ppu:PP_0393, ppu:PP_2341